Organism: Parapedobacter koreensis. Proteins placed by automatic annotation (unreviewed entries).

Sub-pathway: 1-deoxy-D-xylulose 5-phosphate from D-glyceraldehyde 3-phosphate and pyruvate
Step 1 of 1: 1-deoxy-D-xylulose-5-phosphate synthase (EC 2.2.1.7). Genes: dxs (SAMN05421740_11430, A0A1H7U942)
  D-glyceraldehyde 3-phosphate + pyruvate + H(+) = 1-deoxy-D-xylulose 5-phosphate + CO2 [RHEA:12605]

Pathway: 1-deoxy-D-xylulose 5-phosphate biosynthesis (metabolic intermediate biosynthesis) in Parapedobacter koreensis.
